A KEGG organism pathway
Organism: Alistipes indistinctus (Prokaryotes > Bacteria > Bacteroidota > Alistipes)
Derived from the reference map by orthology, which does not show that the pathway is active here.

Reactions
  L-Tyrosine <=> 3-(4-Hydroxyphenyl)pyruvate. L-Tyrosine + 2-Oxoglutarate <=> 3-(4-Hydroxyphenyl)pyruvate + L-Glutamate (R00734, EC 2.6.1.1, 2.6.1.9). Catalysed by aspartate aminotransferase: aspC2 (AI2BBH_09410); histidinol-phosphate aminotransferase: hisC (AI2BBH_03590).
  L-Tyrosine <=> Phenol. L-Tyrosine + H2O <=> Phenol + Pyruvate + Ammonia (R00728, EC 4.1.99.2). Catalysed by tyrosine phenol-lyase: tpl (AI2BBH_02780).
  3,4-Dihydroxyphenylethyleneglycol <=> 3,4-Dihydroxymandelaldehyde. 3,4-Dihydroxyphenylethyleneglycol + NAD+ <=> 3,4-Dihydroxymandelaldehyde + NADH + H+ (R04880, EC 1.1.1.1). Catalysed by alcohol dehydrogenase: AI2BBH_18150.

The pathway described above: Tyrosine metabolism - Alistipes indistinctus
KEGG pathway ait00350
Class: Metabolism > Amino acid metabolism
